Fatty acid biosynthesis in Streptomyces armeniacus

Class: Lipid metabolism. Proteins placed by automatic annotation (unreviewed entries).

Member: beta-ketoacyl-[acyl-carrier-protein] synthase III (EC 2.3.1.180). Genes: fabH (DVA86_18065, A0A345XRK7), fabH (DVA86_18245, A0A345XRN7)
  malonyl-[ACP] + acetyl-CoA + H(+) = 3-oxobutanoyl-[ACP] + CO2 + CoA [RHEA:12080]
Member: 3-oxoacyl-[acyl-carrier-protein] reductase (EC 1.1.1.100). Genes: fabG (DVA86_13730, A0A345XPI3), fabG (DVA86_17815, A0A345XRG4)
  a (3R)-hydroxyacyl-[ACP] + NADP(+) = a 3-oxoacyl-[ACP] + NADPH + H(+) [RHEA:17397]
Member: beta-ketoacyl-[acyl-carrier-protein] synthase I (EC 2.3.1.41); beta-ketoacyl-[acyl-carrier-protein] synthase II (EC 2.3.1.179). Genes: DVA86_18055 (A0A345XRK5)
  a fatty acyl-[ACP] + malonyl-[ACP] + H(+) = a 3-oxoacyl-[ACP] + holo-[ACP] + CO2 [RHEA:22836]
  (9Z)-hexadecenoyl-[ACP] + malonyl-[ACP] + H(+) = 3-oxo-(11Z)-octadecenoyl-[ACP] + holo-[ACP] + CO2 [RHEA:55040]
Other members. Genes: acpP (DVA86_18060, A0A345XRK6), DVA86_19260 (A0A345XS48)
